Siroheme biosynthesis in Aspergillus sclerotialis

Class: Porphyrin-containing compound metabolism. Proteins placed by automatic annotation (unreviewed entries).

Sub-pathway: sirohydrochlorin from precorrin-2
Step 1 of 1: precorrin-2 dehydrogenase (EC 1.3.1.76). Genes: PHISCL_00454 (A0A3A2ZY19)
  precorrin-2 + NAD(+) = sirohydrochlorin + NADH + 2 H(+) [RHEA:15613]
